# Folate biosynthesis - Flavobacterium panici
KEGG pathway fpb00790
Organism: Flavobacterium panici (Prokaryotes > Bacteria > Bacteroidota > Flavobacterium)
Projected from a reference pathway through KEGG orthologs, so not all of it need apply to this organism.
Class: Metabolism > Metabolism of cofactors and vitamins

Tetrahydrofolate biosynthesis, GTP => THF (module M00126, partly present):
1) GTP => Formamidopyrimidine nucleoside triphosphate. GTP + H2O <=> Formamidopyrimidine nucleoside triphosphate (R00428, EC 3.5.4.16). Catalysed by GTP cyclohydrolase IA: folE (NLJ00_12210).
2) Formamidopyrimidine nucleoside triphosphate => 2,5-Diaminopyrimidine nucleoside triphosphate. Formamidopyrimidine nucleoside triphosphate + H2O <=> 2,5-Diaminopyrimidine nucleoside triphosphate + Formate (R05046, EC 3.5.4.16). Catalysed by GTP cyclohydrolase IA: folE.
3) 2,5-Diaminopyrimidine nucleoside triphosphate <=> 2,5-Diamino-6-(5'-triphosphoryl-3',4'-trihydroxy-2'-oxopentyl)-amino-4-oxopyrimidine (R05048, EC 3.5.4.16). Catalysed by GTP cyclohydrolase IA: folE.
4) 2,5-Diamino-6-(5'-triphosphoryl-3',4'-trihydroxy-2'-oxopentyl)-amino-4-oxopyrimidine => 7,8-Dihydroneopterin 3'-triphosphate. 7,8-Dihydroneopterin 3'-triphosphate + H2O <=> 2,5-Diamino-6-(5'-triphosphoryl-3',4'-trihydroxy-2'-oxopentyl)-amino-4-oxopyrimidine (R04639, EC 3.5.4.16). Catalysed by GTP cyclohydrolase IA: folE.
5) 7,8-Dihydroneopterin 3'-triphosphate => Dihydroneopterin phosphate. Reaction R04638. No gene is listed for this step.
6) Dihydroneopterin phosphate => 7,8-Dihydroneopterin. Reaction R04621. No gene is listed for this step.
- Alternative to steps 5-6: 7,8-Dihydroneopterin 3'-triphosphate => 7,8-Dihydroneopterin. 7,8-Dihydroneopterin 3'-triphosphate + 3 H2O <=> 7,8-Dihydroneopterin + 3 Orthophosphate (R04620, EC 3.1.3.1). Catalysed by alkaline phosphatase: NLJ00_19590.
7) 7,8-Dihydroneopterin => 6-(Hydroxymethyl)-7,8-dihydropterin. 7,8-Dihydroneopterin <=> Glycolaldehyde + 6-(Hydroxymethyl)-7,8-dihydropterin (R03504, EC 4.1.2.25). Catalysed by 7,8-dihydroneopterin aldolase/epimerase/oxygenase: folB (NLJ00_05460).
8) 6-(Hydroxymethyl)-7,8-dihydropterin => 6-Hydroxymethyl-7,8-dihydropterin diphosphate. Reaction R03503. No gene is listed for this step.
9) From the product of step 7: 6-(Hydroxymethyl)-7,8-dihydropterin => Dihydropteroate. 6-(Hydroxymethyl)-7,8-dihydropterin + 4-Aminobenzoate <=> Dihydropteroate + H2O (R03066, EC 2.5.1.15). Catalysed by dihydropteroate synthase: folP (NLJ00_15450).
10) From the product of step 8: 6-Hydroxymethyl-7,8-dihydropterin diphosphate => Dihydropteroate. 6-Hydroxymethyl-7,8-dihydropterin diphosphate + 4-Aminobenzoate <=> Diphosphate + Dihydropteroate (R03067, EC 2.5.1.15). Catalysed by dihydropteroate synthase: folP.
11) Dihydropteroate => Dihydrofolate. ATP + Dihydropteroate + L-Glutamate <=> ADP + Orthophosphate + Dihydrofolate (R02237, EC 6.3.2.12, 6.3.2.17). Catalysed by dihydrofolate synthase / folylpolyglutamate synthase: NLJ00_02585.
12) Dihydrofolate <=> Tetrahydrofolate. Tetrahydrofolate + NAD+ <=> Dihydrofolate + NADH + H+ (R00936, EC 1.5.1.3). Catalysed by dihydrofolate reductase: NLJ00_07770. Alternatively: Tetrahydrofolate + NADP+ <=> Dihydrofolate + NADPH + H+ (R00939, EC 1.5.1.3). Catalysed by dihydrofolate reductase: NLJ00_07770.

PreQ1 biosynthesis, GTP => 7-Aminomethyl-7-deazaguanine (module M00988, partly present):
1) GTP => Formamidopyrimidine nucleoside triphosphate. Reaction R00428 (folE), as in step 1 of module M00126.
2) Formamidopyrimidine nucleoside triphosphate => 2,5-Diaminopyrimidine nucleoside triphosphate. Reaction R05046 (folE), as in step 2 of module M00126.
3) 2,5-Diaminopyrimidine nucleoside triphosphate => 2,5-Diamino-6-(5'-triphosphoryl-3',4'-trihydroxy-2'-oxopentyl)-amino-4-oxopyrimidine. Reaction R05048 (folE), as in step 3 of module M00126.
4) 2,5-Diamino-6-(5'-triphosphoryl-3',4'-trihydroxy-2'-oxopentyl)-amino-4-oxopyrimidine => 7,8-Dihydroneopterin 3'-triphosphate. Reaction R04639 (folE), as in step 4 of module M00126.
5) 7,8-Dihydroneopterin 3'-triphosphate => 6-Carboxy-5,6,7,8-tetrahydropterin. 7,8-Dihydroneopterin 3'-triphosphate + H2O <=> 6-Carboxy-5,6,7,8-tetrahydropterin + Acetaldehyde + Triphosphate (R09959, EC 4.1.2.50). Catalysed by 6-pyruvoyltetrahydropterin/6-carboxytetrahydropterin synthase: NLJ00_01670, NLJ00_03395.
6) 6-Carboxy-5,6,7,8-tetrahydropterin => 7-Carboxy-7-carbaguanine. 6-Carboxy-5,6,7,8-tetrahydropterin <=> 7-Carboxy-7-carbaguanine + Ammonia (R10002, EC 4.3.99.3). Catalysed by 7-carboxy-7-deazaguanine synthase: NLJ00_02810.
7) 7-Carboxy-7-carbaguanine => 7-Cyano-7-carbaguanine. Reaction R09978. No gene is listed for this step.
8) 7-Cyano-7-carbaguanine => 7-Aminomethyl-7-carbaguanine. Reaction R07605. No gene is listed for this step.

Further reactions:
- GTP => 2,5-Diamino-6-(5-phospho-D-ribosylamino)pyrimidin-4(3H)-one. GTP + 4 H2O <=> Formate + 2,5-Diamino-6-(5-phospho-D-ribosylamino)pyrimidin-4(3H)-one + 2 Orthophosphate (R00425, EC 3.5.4.25). Catalysed by 3,4-dihydroxy 2-butanone 4-phosphate synthase / GTP cyclohydrolase II: ribB (NLJ00_11425).
- 7,8-Dihydroneopterin 3'-triphosphate => 6-Pyruvoyltetrahydropterin. 7,8-Dihydroneopterin 3'-triphosphate <=> 6-Pyruvoyltetrahydropterin + Triphosphate (R04286, EC 4.2.3.12). Catalysed by 6-pyruvoyltetrahydropterin/6-carboxytetrahydropterin synthase: NLJ00_01670, NLJ00_03395.
- GTP => (8S)-3',8-Cyclo-7,8-dihydroguanosine 5'-triphosphate. GTP + S-Adenosyl-L-methionine + Reduced acceptor <=> (8S)-3',8-Cyclo-7,8-dihydroguanosine 5'-triphosphate + 5'-Deoxyadenosine + L-Methionine + Acceptor (R09394, EC 4.1.99.22). Catalysed by GTP 3',8-cyclase: moaA (NLJ00_22620).
- Precursor Z => Molybdopterin. Precursor Z + 2 Thiocarboxy-[sulfur-carrier protein] <=> Molybdopterin + 2 Sulfur-carrier protein (R09395, EC 2.8.1.12). Catalysed by molybdopterin synthase catalytic subunit: NLJ00_22630.
- Adenylated molybdopterin => Molybdoenzyme molybdenum cofactor. Adenylated molybdopterin + Molybdate <=> Molybdoenzyme molybdenum cofactor + AMP + H2O (R09735, EC 2.10.1.1). Catalysed by molybdopterin molybdotransferase: NLJ00_22660.
- 7,8-Dihydroneopterin => 7,8-Dihydroxanthopterin. 7,8-Dihydroneopterin + Oxygen <=> 7,8-Dihydroxanthopterin + Formate + Glycolaldehyde (R11037, EC 1.13.11.81). Catalysed by 7,8-dihydroneopterin aldolase/epimerase/oxygenase: folB.
- 7,8-Dihydroneopterin <=> 7,8-Dihydromonapterin (R11073, EC 5.1.99.8). Catalysed by 7,8-dihydroneopterin aldolase/epimerase/oxygenase: folB.
- Dihydrofolate <=> Folate. Dihydrofolate + NAD+ <=> Folate + NADH + H+ (R02235, EC 1.5.1.3). Catalysed by dihydrofolate reductase: NLJ00_07770.
- Folate => Tetrahydrofolate. Tetrahydrofolate + 2 NAD+ <=> Folate + 2 NADH + 2 H+ (R00937, EC 1.5.1.3). Catalysed by dihydrofolate reductase: NLJ00_07770.
- Tetrahydrofolate <=> THF-L-glutamate. ATP + Tetrahydrofolate + L-Glutamate <=> ADP + Orthophosphate + THF-L-glutamate (R00942, EC 6.3.2.17). Catalysed by dihydrofolate synthase / folylpolyglutamate synthase: NLJ00_02585.
- Folate => Tetrahydrofolate. Tetrahydrofolate + 2 NADP+ <=> Folate + 2 NADPH + 2 H+ (R00940, EC 1.5.1.3). Catalysed by dihydrofolate reductase: NLJ00_07770.
- Dihydrofolate <=> Folate. Dihydrofolate + NADP+ <=> Folate + NADPH + H+ (R02236, EC 1.5.1.3). Catalysed by dihydrofolate reductase: NLJ00_07770.
- Tetrahydrobiopterin => 4a-Hydroxytetrahydrobiopterin. L-Phenylalanine + Tetrahydrobiopterin + Oxygen <=> L-Tyrosine + 4a-Hydroxytetrahydrobiopterin (R07211, EC 1.14.16.1). Catalysed by phenylalanine-4-hydroxylase: NLJ00_10325.
- 7,8-Dihydrobiopterin => Tetrahydrobiopterin. Tetrahydrobiopterin + NADP+ <=> 7,8-Dihydrobiopterin + NADPH + H+ (R11765, EC 1.5.1.3). Catalysed by dihydrofolate reductase: NLJ00_07770.
- Molybdoenzyme molybdenum cofactor => Guanylyl molybdenum cofactor. Molybdoenzyme molybdenum cofactor + GTP <=> Guanylyl molybdenum cofactor + Diphosphate (R11581, EC 2.7.7.77). Catalysed by molybdenum cofactor guanylyltransferase: NLJ00_22650.
- Chorismate => 4-Amino-4-deoxychorismate. Chorismate + L-Glutamine <=> 4-Amino-4-deoxychorismate + L-Glutamate (R01716, EC 2.6.1.85). Catalysed by para-aminobenzoate synthetase component I: NLJ00_11570.
- THF-polyglutamate <=> THF-polyglutamate. ATP + THF-polyglutamate(n) + L-Glutamate <=> ADP + Orthophosphate + THF-polyglutamate(n+1) (R04241, EC 6.3.2.17). Catalysed by dihydrofolate synthase / folylpolyglutamate synthase: NLJ00_02585.
